A KEGG organism pathway
Organism: Elioraea tepida (Prokaryotes > Bacteria > Alphaproteobacteria > Elioraea)
Projected from a reference pathway through KEGG orthologs, so not all of it need apply to this organism.

## Reaction sequence 1
(1) Pyruvate + Thiamin diphosphate => 2-(alpha-Hydroxyethyl)thiamine diphosphate. Pyruvate + Thiamin diphosphate <=> 2-(alpha-Hydroxyethyl)thiamine diphosphate + CO2 (R00014, EC 1.2.4.1). Catalysed by pyruvate dehydrogenase E1 component subunit alpha: pdhA (KO353_00780); pyruvate dehydrogenase E1 component subunit beta: KO353_00785; pyruvate dehydrogenase E1 component: KO353_15565.
(2) 2-(alpha-Hydroxyethyl)thiamine diphosphate + Enzyme N6-(lipoyl)lysine <=> [Dihydrolipoyllysine-residue acetyltransferase] S-acetyldihydrolipoyllysine + Thiamin diphosphate (R03270, EC 1.2.4.1). Catalysed by pyruvate dehydrogenase E1 component subunit alpha: pdhA; pyruvate dehydrogenase E1 component subunit beta: KO353_00785; pyruvate dehydrogenase E1 component: KO353_15565.
(3) [Dihydrolipoyllysine-residue acetyltransferase] S-acetyldihydrolipoyllysine <=> Acetyl-CoA + Enzyme N6-(dihydrolipoyl)lysine. Acetyl-CoA + Enzyme N6-(dihydrolipoyl)lysine <=> CoA + [Dihydrolipoyllysine-residue acetyltransferase] S-acetyldihydrolipoyllysine (R02569, EC 2.3.1.12). Catalysed by pyruvate dehydrogenase E2 component (dihydrolipoyllysine-residue acetyltransferase): KO353_00790.
- Alternative to steps 1-3: Pyruvate => Acetyl-CoA. Pyruvate + CoA + NAD+ <=> Acetyl-CoA + CO2 + NADH + H+ (R00209, EC 1.2.1.104). Catalysed by pyruvate dehydrogenase E1 component subunit alpha: pdhA; pyruvate dehydrogenase E1 component subunit beta: KO353_00785; pyruvate dehydrogenase E1 component: KO353_15565; dihydrolipoyl dehydrogenase: lpdA (KO353_00795), lpdA (KO353_08140); pyruvate dehydrogenase E2 component (dihydrolipoyllysine-residue acetyltransferase): KO353_00790.
(4) Enzyme N6-(dihydrolipoyl)lysine <=> Enzyme N6-(lipoyl)lysine. Enzyme N6-(dihydrolipoyl)lysine + NAD+ <=> Enzyme N6-(lipoyl)lysine + NADH + H+ (R07618, EC 1.8.1.4). Catalysed by dihydrolipoyl dehydrogenase: lpdA.

## Reaction sequence 2
(1) (S)-Malate <=> Pyruvate + CO2. (S)-Malate + NADP+ <=> Pyruvate + CO2 + NADPH + H+ (R00216, EC 1.1.1.40). Catalysed by malate dehydrogenase (oxaloacetate-decarboxylating)(NADP+): KO353_11540, KO353_07315.
(2) Pyruvate <=> Phosphoenolpyruvate. ATP + Pyruvate + Orthophosphate <=> AMP + Phosphoenolpyruvate + Diphosphate (R00206, EC 2.7.9.1). Catalysed by pyruvate, orthophosphate dikinase: ppdK (KO353_06170).

## Further reactions
- Acetyl phosphate <=> Acetate. ATP + Acetate <=> ADP + Acetyl phosphate (R00315, EC 2.7.2.1). Catalysed by acetate kinase: KO353_13340.
- Oxaloacetate <=> (S)-Malate. (S)-Malate + NAD+ <=> Oxaloacetate + NADH + H+ (R00342, EC 1.1.1.37). Catalysed by malate dehydrogenase: mdh (KO353_10185).
- Pyruvate <=> Phosphoenolpyruvate. ATP + Pyruvate + H2O <=> AMP + Phosphoenolpyruvate + Orthophosphate (R00199, EC 2.7.9.2). Catalysed by pyruvate, water dikinase: ppsA (KO353_06140).
- Phosphoenolpyruvate => Pyruvate. ATP + Pyruvate <=> ADP + Phosphoenolpyruvate (R00200, EC 2.7.1.40). Catalysed by pyruvate kinase: pyk (KO353_04750), KO353_09470.
- Acetyl phosphate => Acetate. Acetyl phosphate + H2O <=> Acetate + Orthophosphate (R00317, EC 3.6.1.7). Catalysed by acylphosphatase: KO353_12320.
- Acetate <=> Acetyl-CoA. ATP + Acetate + CoA <=> ADP + Acetyl-CoA + Orthophosphate (R00229, EC 6.2.1.13). Catalysed by acetate---CoA ligase (ADP-forming): KO353_15250, KO353_08540.
- Acetate <=> Acetyl adenylate. ATP + Acetate <=> Diphosphate + Acetyl adenylate (R00316, EC 6.2.1.1). Catalysed by acetyl-CoA synthetase: acs (KO353_09220).
- Acetyl adenylate <=> Acetyl-CoA. Acetyl adenylate + CoA <=> AMP + Acetyl-CoA (R00236, EC 6.2.1.1). Catalysed by acetyl-CoA synthetase: acs.
- Acetyl-CoA => Acetoacetyl-CoA. 2 Acetyl-CoA <=> CoA + Acetoacetyl-CoA (R00238, EC 2.3.1.9). Catalysed by acetyl-CoA C-acetyltransferase: KO353_14455, KO353_10430.
- Acetyl-CoA => (S)-Malate. (S)-Malate + CoA <=> Acetyl-CoA + H2O + Glyoxylate (R00472, EC 2.3.3.9). Catalysed by malate synthase: KO353_11165.
- Acetyl-CoA => Malonyl-CoA. ATP + Acetyl-CoA + HCO3- <=> ADP + Orthophosphate + Malonyl-CoA (R00742, EC 6.4.1.2). Catalysed by acetyl-CoA carboxylase, biotin carboxylase subunit: accC (KO353_09985); acetyl-CoA carboxylase carboxyl transferase subunit alpha: KO353_03895; acetyl-CoA carboxylase carboxyl transferase subunit beta: accD (KO353_05905); acetyl-CoA carboxylase biotin carboxyl carrier protein: accB (KO353_09990).
- Acetyl-CoA => alpha-Isopropylmalate. alpha-Isopropylmalate + CoA <=> Acetyl-CoA + 3-Methyl-2-oxobutanoic acid + H2O (R01213, EC 2.3.3.13). Catalysed by 2-isopropylmalate synthase: cimA (KO353_12460), KO353_13895.
- (R)-Lactate => Pyruvate. (R)-Lactate + 2 Ferricytochrome c <=> Pyruvate + 2 Ferrocytochrome c + 2 H+ (R00197, EC 1.1.2.4). Catalysed by D-lactate dehydrogenase (cytochrome): KO353_02685.
- (R)-Lactate <=> Pyruvate. (R)-Lactate + NAD+ <=> Pyruvate + NADH + H+ (R00704, EC 1.1.1.28). Catalysed by D-lactate dehydrogenase: KO353_12900.
- Phosphoenolpyruvate => Pyruvate. Nucleoside triphosphate + Pyruvate <=> NDP + Phosphoenolpyruvate (R02320, EC 2.7.1.40). Catalysed by pyruvate kinase: pyk, KO353_09470.
- (S)-Malate <=> Fumarate. (S)-Malate <=> Fumarate + H2O (R01082, EC 4.2.1.2). Catalysed by fumarate hydratase, class I: KO353_04815.
- Fumarate => Succinate. Quinone + Succinate <=> Hydroquinone + Fumarate (R02164, EC 1.3.5.1). Catalysed by succinate dehydrogenase flavoprotein subunit: KO353_01275; succinate dehydrogenase iron-sulfur subunit: KO353_01305; succinate dehydrogenase subunit C: KO353_01300; succinate dehydrogenase subunit D: sdhC (KO353_01295).
- (S)-Lactate => Pyruvate. (S)-Lactate + 2 Ferricytochrome c <=> Pyruvate + 2 Ferrocytochrome c + 2 H+ (R00196, EC 1.1.2.3). Catalysed by L-lactate dehydrogenase (cytochrome): KO353_07090.
- Acetaldehyde <=> Acetate. Acetaldehyde + NAD+ + H2O <=> Acetate + NADH + H+ (R00710, EC 1.2.1.3). Catalysed by aldehyde dehydrogenase (NAD+): KO353_02250, KO353_02480.
- Ethanol <=> Acetaldehyde. Ethanol + NAD+ <=> Acetaldehyde + NADH + H+ (R00754, EC 1.1.1.1). Catalysed by alcohol dehydrogenase: KO353_11390; alcohol dehydrogenase, propanol-preferring: KO353_13630, KO353_11390.
- (R)-S-Lactoylglutathione => (R)-Lactate. (R)-S-Lactoylglutathione + H2O <=> Glutathione + (R)-Lactate (R01736, EC 3.1.2.6). Catalysed by hydroxyacylglutathione hydrolase: gloB (KO353_10465), KO353_10475.
- (R)-Lactaldehyde <=> Methylglyoxal. (R)-Lactaldehyde + NAD+ <=> Methylglyoxal + NADH + H+ (R02527, EC 1.1.1.79). Catalysed by glyoxylate/hydroxypyruvate reductase: KO353_00710, KO353_08590.
- (R)-S-Lactoylglutathione <=> Methylglyoxal. (R)-S-Lactoylglutathione <=> Glutathione + Methylglyoxal (R02530, EC 4.4.1.5). Catalysed by lactoylglutathione lyase: gloA (KO353_16170).

## Compounds on the reference map, across all species
Pyruvate; Acetyl-CoA; Acetate; Oxaloacetate; Succinate; Formate; Thiamin diphosphate; Phosphoenolpyruvate; Malonyl-CoA; Acetaldehyde; Fumarate; (S)-Malate; (S)-Lactate; Acetyl phosphate; (R)-Lactate; Acetoacetyl-CoA; (S)-Lactaldehyde; Ethanol; Methylglyoxal; (R)-Lactaldehyde; (R)-2-Hydroxybutane-1,2,4-tricarboxylate; (R)-2-Ethylmalate; alpha-Isopropylmalate; Acetylenedicarboxylate; (R)-S-Lactoylglutathione; 2-Hydroxyethylenedicarboxylate; 2-(alpha-Hydroxyethyl)thiamine diphosphate; Acetyl adenylate; 2-Propylmalate; Enzyme N6-(lipoyl)lysine; Enzyme N6-(dihydrolipoyl)lysine; [Dihydrolipoyllysine-residue acetyltransferase] S-acetyldihydrolipoyllysine

This pathway is Pyruvate metabolism - Elioraea tepida.
KEGG pathway elio00620
Class: Metabolism > Carbohydrate metabolism

## Modules complete in this genome
- Pyruvate oxidation, pyruvate => acetyl-CoA (M00307)
- CAM (Crassulacean acid metabolism), light (M00169)

## Related pathways
- Glycolysis / Gluconeogenesis; Citrate cycle (TCA cycle); Fatty acid biosynthesis; Alanine, aspartate and glutamate metabolism; Glycine, serine and threonine metabolism; Valine, leucine and isoleucine biosynthesis; Lysine biosynthesis; Glyoxylate and dicarboxylate metabolism; Propanoate metabolism; Butanoate metabolism; Nicotinate and nicotinamide metabolism
